Photosynthesis > calvin cycle > ribulose-1,5-bisphosphat carboxylase/oxygenase (RuBisCo) activity > RuBisCo assembly
Setaria italica, MapMan bin assignment (PLAZA 5.0)

Identifier: 1.2.1.2
Parent bin: Photosynthesis > calvin cycle > ribulose-1,5-bisphosphat carboxylase/oxygenase (RuBisCo) activity
Child terms with annotated genes: Photosynthesis > calvin cycle > ribulose-1,5-bisphosphat carboxylase/oxygenase (RuBisCo) activity > RuBisCo assembly > CPN60 chaperonin heterodimer (6); Photosynthesis > calvin cycle > ribulose-1,5-bisphosphat carboxylase/oxygenase (RuBisCo) activity > RuBisCo assembly > auxiliary co-chaperone (CPN20) (3); Photosynthesis > calvin cycle > ribulose-1,5-bisphosphat carboxylase/oxygenase (RuBisCo) activity > RuBisCo assembly > auxiliary co-chaperone (CPN10) (1); Photosynthesis > calvin cycle > ribulose-1,5-bisphosphat carboxylase/oxygenase (RuBisCo) activity > RuBisCo assembly > assembly factor (RbcX) (3); Photosynthesis > calvin cycle > ribulose-1,5-bisphosphat carboxylase/oxygenase (RuBisCo) activity > RuBisCo assembly > assembly factor (RAF1) (1); Photosynthesis > calvin cycle > ribulose-1,5-bisphosphat carboxylase/oxygenase (RuBisCo) activity > RuBisCo assembly > assembly factor (RAF2) (1); Photosynthesis > calvin cycle > ribulose-1,5-bisphosphat carboxylase/oxygenase (RuBisCo) activity > RuBisCo assembly > assembly factor (BSD2) (1)

Photosynthesis > calvin cycle > ribulose-1,5-bisphosphat carboxylase/oxygenase (RuBisCo) activity > RuBisCo assembly > CPN60 chaperonin heterodimer (6):
- Seita.1G002500
- Seita.2G129300
- Seita.3G283900
- Seita.4G010900
- Seita.7G110500
- Seita.9G002600

Photosynthesis > calvin cycle > ribulose-1,5-bisphosphat carboxylase/oxygenase (RuBisCo) activity > RuBisCo assembly > auxiliary co-chaperone (CPN20) (3):
- Seita.4G040000
- Seita.1G341200
- Seita.2G217300

Photosynthesis > calvin cycle > ribulose-1,5-bisphosphat carboxylase/oxygenase (RuBisCo) activity > RuBisCo assembly > auxiliary co-chaperone (CPN10) (1):
- Seita.9G316900

Photosynthesis > calvin cycle > ribulose-1,5-bisphosphat carboxylase/oxygenase (RuBisCo) activity > RuBisCo assembly > assembly factor (RbcX) (3):
- Seita.2G358500
- Seita.6G151500
- Seita.9G044500

Photosynthesis > calvin cycle > ribulose-1,5-bisphosphat carboxylase/oxygenase (RuBisCo) activity > RuBisCo assembly > assembly factor (RAF1) (1):
Seita.9G237700

Photosynthesis > calvin cycle > ribulose-1,5-bisphosphat carboxylase/oxygenase (RuBisCo) activity > RuBisCo assembly > assembly factor (RAF2) (1):
- Seita.7G331300

Photosynthesis > calvin cycle > ribulose-1,5-bisphosphat carboxylase/oxygenase (RuBisCo) activity > RuBisCo assembly > assembly factor (BSD2) (1):
- Seita.4G161600
